# Lipid metabolism > phytosterol biosynthesis

Organism: Secale cereale
Source: MapMan bin assignment (PLAZA 5.0)

Lipid metabolism > phytosterol biosynthesis > plant sterol pathway (49):
- GWHGASIY000338
- GWHGASIY002518
- GWHGASIY002546
- GWHGASIY003418
- GWHGASIY004733
- GWHGASIY004939
- GWHGASIY004940
- GWHGASIY005338
- GWHGASIY006245
- GWHGASIY006247
- GWHGASIY012701
- GWHGASIY012702
- GWHGASIY012704
- GWHGASIY012879
- GWHGASIY012894
- GWHGASIY013264
- GWHGASIY014192
- GWHGASIY016515
- GWHGASIY017844
- GWHGASIY017845
- GWHGASIY018518
- GWHGASIY018680
- GWHGASIY019361
- GWHGASIY020874
- GWHGASIY022302
- GWHGASIY023401
- GWHGASIY023402
- GWHGASIY025828
- GWHGASIY025829
- GWHGASIY025831
- GWHGASIY025869
- GWHGASIY025870
- GWHGASIY028267
- GWHGASIY029286
- GWHGASIY029298
- GWHGASIY029678
- GWHGASIY029914
- GWHGASIY029959
- GWHGASIY030403
- GWHGASIY033720
- GWHGASIY033871
- GWHGASIY034800
- GWHGASIY034876
- GWHGASIY036036
- GWHGASIY041566
- GWHGASIY041941
- GWHGASIY043136
- GWHGASIY043522
- GWHGASIY043884

Lipid metabolism > phytosterol biosynthesis > phytosterol C4-demethylation complex (34):
GWHGASIY002521, GWHGASIY002537, GWHGASIY002609, GWHGASIY002610, GWHGASIY003916, GWHGASIY004433, GWHGASIY009471, GWHGASIY009709, GWHGASIY012911, GWHGASIY012913, GWHGASIY017956, GWHGASIY019058, GWHGASIY019138, GWHGASIY019146, GWHGASIY019511, GWHGASIY019725, GWHGASIY020857, GWHGASIY021362, GWHGASIY021379, GWHGASIY023150, GWHGASIY025828, GWHGASIY027245, GWHGASIY028182, GWHGASIY028199, GWHGASIY029030,
GWHGASIY029913, GWHGASIY029919, GWHGASIY034609, GWHGASIY034900, GWHGASIY036418, GWHGASIY036419, GWHGASIY036420, GWHGASIY036425, GWHGASIY043352

Lipid metabolism > phytosterol biosynthesis > phytosterol glycosylation (2):
- GWHGASIY016810
- GWHGASIY042135

Lipid metabolism > phytosterol biosynthesis > phytosterol esterification (18):
- GWHGASIY004180
- GWHGASIY007895
- GWHGASIY015359
- GWHGASIY041559
- GWHGASIY005979
- GWHGASIY004304
- GWHGASIY032667
- GWHGASIY041560
- GWHGASIY004306
- GWHGASIY020937
- GWHGASIY033526
- GWHGASIY005977
- GWHGASIY041562
- GWHGASIY033327
- GWHGASIY015361
- GWHGASIY009364
- GWHGASIY005983
- GWHGASIY033525

Lipid metabolism > phytosterol biosynthesis > phytosterol homeostasis (2):
- GWHGASIY017851
- GWHGASIY018007

Identifier: 5.5
Parent bin: Lipid metabolism
Child terms with annotated genes: Lipid metabolism > phytosterol biosynthesis > plant sterol pathway (49); Lipid metabolism > phytosterol biosynthesis > phytosterol C4-demethylation complex (34); Lipid metabolism > phytosterol biosynthesis > phytosterol glycosylation (2); Lipid metabolism > phytosterol biosynthesis > phytosterol esterification (18); Lipid metabolism > phytosterol biosynthesis > phytosterol homeostasis (2)
